One subsystem of AGORA2 Enterobacter cloacae ERR2221156, a genome-scale metabolic model of Enterobacter cloacae ERR2221156, version 2.01: 8 reactions and 12 genes.

1. acetyl-CoA C-acyltransferase (butanoyl-CoA) (r), EC 2.3.1.16
   Acetyl-CoA + Butanoyl-CoA ⇌ 3-Oxohexanoyl-CoA + Coenzyme A  (cytosol)
   Genes: (ERR2221156.contigs.RAST.CDS.2714 or ERR2221156.contigs.RAST.CDS.4371 or ERR2221156.contigs.RAST.CDS.471 or ERR2221156.contigs.RAST.CDS.2620) or (ERR2221156.contigs.RAST.CDS.4371 or ERR2221156.contigs.RAST.CDS.2714 or ERR2221156.contigs.RAST.CDS.2620 or ERR2221156.contigs.RAST.CDS.471)
   MetaNetX MNXR343

2. acetyl-CoA C-acyltransferase (hexanoyl-CoA) (r), EC 2.3.1.16
   Acetyl-CoA + Hexanoyl-CoA (n-C6:0CoA) ⇌ 3-Oxooctanoyl-CoA + Coenzyme A  (cytosol)
   Genes: ERR2221156.contigs.RAST.CDS.471 or ERR2221156.contigs.RAST.CDS.2620 or ERR2221156.contigs.RAST.CDS.2714 or ERR2221156.contigs.RAST.CDS.4371
   MetaNetX MNXR344

3. acetyl-CoA C-acyltransferase (octanoyl-CoA) (r), EC 2.3.1.16
   Acetyl-CoA + Octanoyl-CoA (n-C8:0CoA) ⇌ 3-Oxodecanoyl-CoA + Coenzyme A  (cytosol)
   Genes: ERR2221156.contigs.RAST.CDS.471 or ERR2221156.contigs.RAST.CDS.2620 or ERR2221156.contigs.RAST.CDS.2714 or ERR2221156.contigs.RAST.CDS.4371
   MetaNetX MNXR345

4. acetyl-CoA C-acyltransferase (decanoyl-CoA) (r), EC 2.3.1.16
   Acetyl-CoA + Decanoyl-CoA (n-C10:0CoA) ⇌ 3-Oxododecanoyl-CoA + Coenzyme A  (cytosol)
   Genes: ERR2221156.contigs.RAST.CDS.2620 or ERR2221156.contigs.RAST.CDS.471 or ERR2221156.contigs.RAST.CDS.4371 or ERR2221156.contigs.RAST.CDS.2714
   MetaNetX MNXR346

5. acetyl-CoA C-acyltransferase (dodecanoyl-CoA) (r), EC 2.3.1.16
   Acetyl-CoA + Dodecanoyl-CoA (n-C12:0CoA) ⇌ 3-Oxotetradecanoyl-CoA + Coenzyme A  (cytosol)
   Genes: ERR2221156.contigs.RAST.CDS.4371 or ERR2221156.contigs.RAST.CDS.2714 or ERR2221156.contigs.RAST.CDS.2620 or ERR2221156.contigs.RAST.CDS.471
   MetaNetX MNXR347

6. acetyl-CoA C-acyltransferase (tetradecanoyl-CoA) (r), EC 2.3.1.16
   Acetyl-CoA + Tetradecanoyl-CoA (n-C14:0CoA) ⇌ 3-oxopalmitoyl-CoA(4-) + Coenzyme A  (cytosol)
   Genes: ERR2221156.contigs.RAST.CDS.2714 or ERR2221156.contigs.RAST.CDS.4371 or ERR2221156.contigs.RAST.CDS.471 or ERR2221156.contigs.RAST.CDS.2620
   MetaNetX MNXR348

7. Acetyl Coenzyme A Acp Transacylase, EC 2.3.1.38
   acyl carrier protein + Acetyl-CoA ⇌ Acetyl-ACP + Coenzyme A  (cytosol)
   Genes: ERR2221156.contigs.RAST.CDS.783 and (ERR2221156.contigs.RAST.CDS.779 or ERR2221156.contigs.RAST.CDS.3178 or ERR2221156.contigs.RAST.CDS.325)
   MetaNetX MNXR35617

8. Malonyl Coenzyme A-Acp Transacylase, EC 2.3.1.85
   acyl carrier protein + Malonyl-CoA ⇌ Coenzyme A + Malonyl-[acyl-carrier protein]  (cytosol)
   Genes: ERR2221156.contigs.RAST.CDS.449 or ERR2221156.contigs.RAST.CDS.3177 or ERR2221156.contigs.RAST.CDS.3170 or ERR2221156.contigs.RAST.CDS.782
   MetaNetX MNXR35619

Subsystem: Fatty acid oxidation